XMP biosynthesis via de novo pathway in Spirosoma telluris

Class: Purine metabolism. Proteins placed by automatic annotation (unreviewed entries).

Sub-pathway: XMP from IMP
Step 1 of 1: IMP dehydrogenase (EC 1.1.1.205). Genes: guaB (HMF3257_11975, A0A327NL41)
  IMP + NAD(+) + H2O = XMP + NADH + H(+) [RHEA:11708]
